Amino acid metabolism > amino acid racemization > PLP-independent amino acid racemase
Capsicum annuum, MapMan bin assignment (PLAZA 5.0)

Identifier: 4.3.2
Parent bin: Amino acid metabolism > amino acid racemization

Genes assigned to this bin (2):
- CAN.G294.18
- CAN.G242.12
